Organism: Chromochloris zofingiensis
Source: CzofingiensisCyc enzyme list, placed on PMN pathways by enzyme name (computationally predicted pathway/genome database)

Reactions in order:
1. IMP + H2O + NAD+ <=> XMP + NADH + H+ (EC 1.1.1.205)
   enzyme: inosine 5'-monophosphate dehydrogenase, encoded by Cz06g15130
2. XMP + H2O + L-glutamine + ATP => 2 H+ + L-glutamate + GMP + diphosphate + AMP (EC 6.3.5.2)
   enzyme: xanthosine-5'-phosphate:L-glutamine amido-ligase (AMP-forming), encoded by Cz06g17080
3. ATP + GMP <=> ADP + GDP (EC 2.7.4.8)
   enzyme: guanylate kinase, encoded by Cz16g04200, Cz19g07010, Cz10g17050
4. ATP + GDP => ADP + GTP (EC 2.7.4.6)
   no enzyme is linked to this step in the database
5. GDP + a reduced thioredoxin => dGDP + an oxidized thioredoxin + H2O (EC 1.17.4.1)
   enzyme: ribonucleoside-diphosphate reductase, encoded by UNPLg00243, UNPLg00244, Cz02g24230, Cz10g19230, Cz10g18250, UNPLg00035
6. ATP + dGDP => ADP + dGTP (EC 2.7.4.6)
   no enzyme is linked to this step in the database

Genes (11): Cz06g15130, Cz06g17080, Cz16g04200, Cz19g07010, Cz10g17050, UNPLg00243, UNPLg00244, Cz02g24230, Cz10g19230, Cz10g18250, UNPLg00035

This is the pathway superpathway of guanosine nucleotides de novo biosynthesis I

Identifier: PWY-7228
Pathway class: Purine Nucleotide De Novo Biosynthesis
Sub-pathways: guanosine deoxyribonucleotides de novo biosynthesis I; guanosine ribonucleotides de novo biosynthesis
Linked pathways: IMP -> Inosine-5'-phosphate Biosynthesis
Evidence in the reference record: computational
